EMBL GEMs Magnetospirillum caucaseum SO 1: Energy Metabolism
Organism: Magnetospirillum caucaseum SO 1
7 reactions and 5 genes.
The model file names no subsystems; reactions are grouped by the subsystem or pathway that their identifiers have in BiGG, VMH, KEGG or MetaCyc, so a group may be only a fragment of its pathway.

1. Quinon:iron(III) oxidoreductase
   2 Fe3+ [extracellular space] + Ubiquinol [cytosol] -> 2 Fe2+ [extracellular space] + 2 H+ [extracellular space] + Ubiquinone [cytosol]

2. Flavodoxin : nadp reductase
   2 Flavodoxin reduced + H+ + NADH + 2 NADP+ <-> 2 Flavodoxin semi oxidized + NAD+ + 2 NADPH  (cytosol)

3. NADH dehydrogenase
   3 H+ [cytosol] + NADH [cytosol] + Ubiquinone [cytosol] -> NAD+ [cytosol] + 2 H+ [extracellular space] + Ubiquinol [cytosol]
   Genes: WP_008616910.1

4. Succinate dehydrogenase cytochrome b
   FADH2 + Ubiquinone -> FAD + Ubiquinol  (cytosol)
   Genes: WP_008618708.1

5. Cytochrome b Cytochrome c electron transfer
   Ferrocytochrome c C42H53FeN8O6S2 + Ferricytochrome c <-> Ferricytochrome b + Ferrocytochrome C  (cytosol)
   Genes: WP_008620119.1

6. Cytochrome b Menaquinone oxidoreductase
   Menaquinol 8 [cytosol] + 2 Ferricytochrome b [cytosol] -> Menaquinone 8 [cytosol] + 2 H+ [periplasm] + 2 Ferrocytochrome c C42H53FeN8O6S2 [cytosol]

7. Hydrogenase (menaquinone8: 2 protons)
   2 H+ [cytosol] + H2 [cytosol] + Menaquinone 8 [cytosol] -> Menaquinol 8 [cytosol] + 2 H+ [extracellular space]
   Genes: WP_008620025.1 and WP_008620032.1